Organism: Sinorhizobium medicae WSM419. Proteins placed by automatic annotation (unreviewed entries).

Sub-pathway: isopentenyl diphosphate from 1-deoxy-D-xylulose 5-phosphate
Step 6 of 6: 4-hydroxy-3-methylbut-2-enyl diphosphate reductase (EC 1.17.7.4). Genes: ispH (Smed_0527, A6U6V3)
  dimethylallyl diphosphate + 2 oxidized [2Fe-2S]-[ferredoxin] + H2O = (2E)-4-hydroxy-3-methylbut-2-enyl diphosphate + 2 reduced [2Fe-2S]-[ferredoxin] + 2 H(+) [RHEA:24825]
  isopentenyl diphosphate + 2 oxidized [2Fe-2S]-[ferredoxin] + H2O = (2E)-4-hydroxy-3-methylbut-2-enyl diphosphate + 2 reduced [2Fe-2S]-[ferredoxin] + 2 H(+) [RHEA:24488]

Pathway: isopentenyl diphosphate biosynthesis via DXP pathway (isoprenoid biosynthesis) in Sinorhizobium medicae WSM419.
